DTDP-L-rhamnose biosynthesis in Desulfosudis oleivorans Hxd3

Class: Carbohydrate biosynthesis. Proteins placed by automatic annotation (unreviewed entries).

Member: dTDP-4-dehydrorhamnose 3,5-epimerase (EC 5.1.3.13). Genes: Dole_1012 (A8ZWW6)
  dTDP-4-dehydro-6-deoxy-alpha-D-glucose = dTDP-4-dehydro-beta-L-rhamnose [RHEA:16969]
Member: dTDP-4-dehydrorhamnose reductase (EC 1.1.1.133). Genes: Dole_2525 (A8ZW95)
  dTDP-beta-L-rhamnose + NADP(+) = dTDP-4-dehydro-beta-L-rhamnose + NADPH + H(+) [RHEA:21796]
